Organism: Oryza sativa ssp. japonica
Source: MapMan bin assignment (PLAZA 5.0)

Genes assigned to this bin (2):
- LOC4331207 (V-type proton ATPase subunit F)
- LOC4335014 (V-type proton ATPase subunit F)

MapMan bin: Solute transport > primary active transport > V-type ATPase complex > peripheral V1 subcomplex > subunit F
Identifier: 24.1.1.2.6
Parent bin: Solute transport > primary active transport > V-type ATPase complex > peripheral V1 subcomplex
